Organism: Cinclus mexicanus. Proteins placed by automatic annotation (unreviewed entries).

Sub-pathway: alpha-D-mannose 1-phosphate from D-fructose 6-phosphate
Step 1 of 2: mannose-6-phosphate isomerase (EC 5.3.1.8). Genes: Mpi (CINMEX_R05928, A0A7L2JSP1)
  D-mannose 6-phosphate = D-fructose 6-phosphate [RHEA:12356]
Step 2 of 2: phosphomannomutase (EC 5.4.2.8). Genes: Pmm2 (CINMEX_R04886, A0A7L2JAD0), Pmm1 (CINMEX_R01596, A0A7L2JVY6)
  alpha-D-mannose 1-phosphate = D-mannose 6-phosphate [RHEA:11140]

Pathway: GDP-alpha-D-mannose biosynthesis (nucleotide-sugar biosynthesis) in Cinclus mexicanus.
